Pentose phosphate pathway in Pontivivens ytuae

Class: Carbohydrate degradation. Proteins placed by automatic annotation (unreviewed entries).

Sub-pathway: D-ribose 5-phosphate from D-ribulose 5-phosphate (non-oxidative stage)
Step 1 of 1: ribose-5-phosphate isomerase (EC 5.3.1.6). Genes: rpiA (I0K15_16985, A0A7S9LQJ6)
  aldehydo-D-ribose 5-phosphate = D-ribulose 5-phosphate [RHEA:14657]

Sub-pathway: D-glyceraldehyde 3-phosphate and beta-D-fructose 6-phosphate from D-ribose 5-phosphate and D-xylulose 5-phosphate (non-oxidative stage)
Step 2 of 3: transaldolase (EC 2.2.1.2). Genes: fsa (I0K15_13070, A0A7S9LP82)
  D-sedoheptulose 7-phosphate + D-glyceraldehyde 3-phosphate = D-erythrose 4-phosphate + beta-D-fructose 6-phosphate [RHEA:17053]

Sub-pathway: D-ribulose 5-phosphate from D-glucose 6-phosphate (oxidative stage)
Step 1 of 3: glucose-6-phosphate dehydrogenase (NADP(+)) (EC 1.1.1.49); glucose-6-phosphate dehydrogenase [NAD(P)(+)] (EC 1.1.1.363). Genes: zwf (I0K15_11320, A0A7S9QB84)
  D-glucose 6-phosphate + NADP(+) = 6-phospho-D-glucono-1,5-lactone + NADPH + H(+) [RHEA:15841]
Step 2 of 3: 6-phosphogluconolactonase (EC 3.1.1.31). Genes: pgl (I0K15_11325, A0A7S9QBV3)
  6-phospho-D-glucono-1,5-lactone + H2O = 6-phospho-D-gluconate + H(+) [RHEA:12556]
